Gut microbiome atlas model msp_0617: Galactose metabolism
Organism: unclassified Sutterellaceae (metagenomic species pangenome msp_0617)
4 reactions.
The model file names no subsystems; reactions are grouped by the subsystem or pathway that their identifiers have in BiGG, VMH, KEGG or MetaCyc, so a group may be only a fragment of its pathway.

1. UDPglucose 4-epimerase (rxn00214), EC 5.1.3.2
   UDP-glucose <-> UDP-galactose  (cytosol)

2. UDP-D-galactopyranose furanomutase (rxn00358), EC 5.4.99.9
   UDP-galactose <-> UDP-D-galacto-1,4-furanose  (cytosol)

3. D-Tagatose 1,6-bisphosphate triosephosphate lyase (rxn00787), EC 4.1.2.40
   D-Tagatose 1,6-biphosphate <-> Glycerone-phosphate + Glyceraldehyde3-phosphate  (cytosol)

4. D-Galactonate hydro-lyase (rxn02173), EC 4.2.1.6
   D-Galactonate -> H2O + 2-Dehydro-3-deoxy-D-galactonate  (cytosol)